# Oxidative phosphorylation - Alkalibacter rhizosphaerae
KEGG pathway alka00190
Organism: Alkalibacter rhizosphaerae (Prokaryotes > Bacteria > Clostridia > Alkalibacter)
The steps and any description are KEGG's general ones. This genome's genes are matched to them by orthology.
Class: Metabolism > Energy metabolism

Reactions
- Succinate + Quinone => Fumarate + Hydroquinone. Quinone + Succinate <=> Hydroquinone + Fumarate (R02164, EC 1.3.5.1). Catalysed by succinate dehydrogenase flavoprotein subunit: J0B03_03890.
- Ubiquinone + NADH + H+ => Ubiquinol + NAD+. Ubiquinone + NADH + H+ + 4 H+ <=> Ubiquinol + NAD+ + 4 H+ (R11945, EC 7.1.1.2). Catalysed by NADH-quinone oxidoreductase subunit E: nuoE (J0B03_01895), J0B03_03020; NADH-quinone oxidoreductase subunit F: nuoF (J0B03_01885), J0B03_02970; NADH-quinone oxidoreductase subunit G: J0B03_03010.

Other genes on the map
- J0B03_02540: NAD(P)/FAD-dependent oxidoreductase [K03885; EC 1.6.5.9]
- J0B03_00135: alternate F1F0 ATPase, F1 subunit alpha [K02111; EC 7.1.2.2, 7.2.2.1]
- J0B03_04385: F0F1 ATP synthase subunit alpha [K02111; EC 7.1.2.2, 7.2.2.1]
- J0B03_00100: F0F1 ATP synthase subunit beta [K02112; EC 7.1.2.2, 7.2.2.1]
- atpD (J0B03_04375): F0F1 ATP synthase subunit beta [K02112; EC 7.1.2.2, 7.2.2.1]
- J0B03_00140: F0F1 ATP synthase subunit gamma [K02115]
- atpG (J0B03_04380): ATP synthase F1 subunit gamma [K02115]
- atpH (J0B03_04390): ATP synthase F1 subunit delta [K02113]
- J0B03_00105: hypothetical protein [K02114]
- atpC (J0B03_04370): ATP synthase F1 subunit epsilon [K02114]
- J0B03_00120: F0F1 ATP synthase subunit A [K02108]
- atpB (J0B03_04415): F0F1 ATP synthase subunit A [K02108]
- J0B03_00130: F0F1 ATP synthase subunit delta [K02109]
- J0B03_04395: F0F1 ATP synthase subunit B [K02109]
- J0B03_00125: F0F1 ATP synthase subunit C [K02110]
- atpE (J0B03_04400): ATP synthase F0 subunit C [K02110]
- atpE (J0B03_04405): ATP synthase F0 subunit C [K02110]
- atpE (J0B03_04410): ATP synthase F0 subunit C [K02110]
- J0B03_11155: V-type ATP synthase subunit A [K02117; EC 7.1.2.2, 7.2.2.1]
- J0B03_11160: V-type ATP synthase subunit B [K02118]
- J0B03_11130: V-type ATPase subunit [K02119]
- J0B03_11165: V-type ATP synthase subunit D [K02120]
- J0B03_11150: hypothetical protein [K02121]
- J0B03_11145: V-type ATP synthase subunit F [K02122]
- J0B03_11135: ATPase [K02123]
- J0B03_11140: ATPase [K02124]
- J0B03_01965: putative manganese-dependent inorganic diphosphatase [K15986; EC 3.6.1.1]
- ppk1 (J0B03_03370): polyphosphate kinase 1 [K00937; EC 2.7.4.1]
- ppk2 (J0B03_02840): polyphosphate kinase 2 [K22468; EC 2.7.4.34]

Modules complete in this genome
- F-type ATPase, prokaryotes and chloroplasts (M00157)
